A KEGG organism pathway
Organism: Snodgrassella alvi (Prokaryotes > Bacteria > Betaproteobacteria > Snodgrassella)
The steps and any description are KEGG's general ones. This genome's genes are matched to them by orthology.
Only part of this genome's gene assignments is listed here.

Interactions and regulation (reference wiring, genes placed by orthology):
Key: -> activation, -| inhibition, => induced expression, =| repressed expression, --- binding, -+- dissociation, ..> indirect effect, -/- lost interaction, ... state change.
Orthophosphate is linked to SALWKB2_0087 [phoR] (relation type not given)
Nitrate/Nitrite is linked to SALWKB2_0896 [narX] (relation type not given)
L-Noradrenaline/L-Adrenaline -> SALWKB2_0564 [qseC]
Acetoacetate is linked to SALWKB2_1753 [atoS] (relation type not given)
Nitrogen is linked to SALWKB2_0144 [ntrY] (relation type not given)
SALWKB2_1665 [pilS] -> SALWKB2_1712 [rpoN] (phosphorylation)
L-Noradrenaline/L-Adrenaline is linked to SALWKB2_0564 [qseC] (relation type not given)

Genes:
SALWKB2_0900: Respiratory nitrate reductase alpha chain [K00370; EC 1.7.5.1, 1.7.99.-]
SALWKB2_0901: Respiratory nitrate reductase beta chain [K00371; EC 1.7.5.1, 1.7.99.-]
SALWKB2_0903: Respiratory nitrate reductase gamma chain [K00374; EC 1.7.5.1, 1.7.99.-]
SALWKB2_0655: hypothetical protein [K00424; EC 7.1.1.7]
SALWKB2_0653: Cytochrome d ubiquinol oxidase subunit I [K00425; EC 7.1.1.7]
SALWKB2_0654: Cytochrome d ubiquinol oxidase subunit II [K00426; EC 7.1.1.7]
SALWKB2_0337: 3-ketoacyl-CoA thiolase / Acetyl-CoA acetyltransferase [K00626; EC 2.3.1.9]
SALWKB2_1752: 3-ketoacyl-CoA thiolase / Acetyl-CoA acetyltransferase [K00626; EC 2.3.1.9]
SALWKB2_1316: [Protein-PII] uridylyltransferase [K00990; EC 2.7.7.59]
SALWKB2_0335: Acetyl-CoA:acetoacetyl-CoA transferase, alpha subunit [K01034; EC 2.8.3.8, 2.8.3.9]
SALWKB2_1749: Acetyl-CoA:acetoacetyl-CoA transferase, alpha subunit [K01034; EC 2.8.3.8, 2.8.3.9]
SALWKB2_0336: Acetyl-CoA:acetoacetyl-CoA transferase, beta subunit [K01035; EC 2.8.3.8, 2.8.3.9]
SALWKB2_1750: Acetyl-CoA:acetoacetyl-CoA transferase, beta subunit [K01035; EC 2.8.3.8, 2.8.3.9]
SALWKB2_0778: Glutamine synthetase type I [K01915; EC 6.3.1.2]
SALWKB2_1044: glutamine synthetase family protein [K01915; EC 6.3.1.2]
SALWKB2_1665: sigma-54 dependent response regulator [K02668; EC 2.7.13.3]
SALWKB2_1712: RNA polymerase sigma-54 factor RpoN [K03092]
SALWKB2_0675: Serine protease precursor MucD/AlgY associated with sigma factor RpoE [K04771; EC 3.4.21.107]
SALWKB2_0087: Phosphate regulon sensor protein PhoR (SphS) [K07636; EC 2.7.13.3]
SALWKB2_0564: Sensory histidine kinase QseC [K07645; EC 2.7.13.3]
SALWKB2_0896: Nitrate/nitrite sensor protein [K07673; EC 2.7.13.3]
SALWKB2_1753: Sensory histidine kinase AtoS [K07710; EC 2.7.13.3]
SALWKB2_1789: C4-dicarboxylate transport protein [K11103]
SALWKB2_1425: Type I secretion outer membrane protein, TolC precursor [K12340]
SALWKB2_0144: Nitrogen regulation protein NtrY [K13598; EC 2.7.13.3]
SALWKB2_1546: TonB-dependent receptor [K19611]
SALWKB2_0711: Low molecular weight protein tyrosine phosphatase [K25307; EC 3.1.3.48]

The pathway described above: Two-component system - Snodgrassella alvi
KEGG pathway salv02020
Class: Environmental Information Processing > Signal transduction

Two-component signal transduction systems enable bacteria to sense, respond, and adapt to changes in their environment or in their intracellular state. Each two-component system consists of a sensor protein-histidine kinase (HK) and a response regulator (RR). In the prototypical two-component pathway, the sensor HK phosphorylates its own conserved His residue in response to a signal(s) in the environment. Subsequently, the phosphoryl group of HK is transferred onto a specific Asp residue on the RR. The activated RR can then effect changes in cellular physiology, often by regulating gene expression. Two-component pathways thus often enable cells to sense and respond to stimuli by inducing changes in transcription.
